FMN biosynthesis in Calonectris borealis

Class: Cofactor biosynthesis. Proteins placed by automatic annotation (unreviewed entries).

Sub-pathway: FMN from riboflavin (ATP route)
Step 1 of 1: riboflavin kinase (EC 2.7.1.26). Genes: Rfk_0 (CALBOR_R12626, A0A7L3Y7W9), Rfk_1 (CALBOR_R12430, A0A7L3Y909)
  riboflavin + ATP = FMN + ADP + H(+) [RHEA:14357]
